MAFF: predicted functional interactions
Reactome functional interaction network. Organism: Homo sapiens.

MAFF has a predicted functional interaction (classifier score) with ATF3 (0.92), BACH1 (0.88), BATF2 (0.95), DDIT3 (0.89), HOXD12 (0.91), NFE2L1 (0.91), NFE2L3 (0.91).